KBase model GCF_000015305.1: Glycolysis / Gluconeogenesis
Organism: Mycolicibacterium vanbaalenii PYR-1
20 reactions and 53 genes.
The model file names no subsystems; reactions are grouped by the subsystem or pathway that their identifiers have in BiGG, VMH, KEGG or MetaCyc, so a group may be only a fragment of its pathway.

- NAD + Phosphate + Glyceraldehyde3-phosphate ⇌ NADH + H+ + 1,3-Bisphospho-D-glycerate in the cytosol. D-Glyceraldehyde-3-phosphate:NAD+ oxidoreductase(phosphorylating) (EC 1.2.1.12, 1.2.1.59), encoded by MVAN_RS13575.
- ATP + 3-Phosphoglycerate ⇌ ADP + 1,3-Bisphospho-D-glycerate in the cytosol. ATP:3-phospho-D-glycerate 1-phosphotransferase (EC 2.7.2.3), encoded by MVAN_RS13580.
- H2O + 1,3-Bisphospho-D-glycerate → Phosphate + H+ + 3-Phosphoglycerate in the cytosol. 3-Phospho-D-glyceroyl phosphate phosphohydrolase (EC 3.6.1.7), encoded by MVAN_RS10905.
- 2-Phospho-D-glycerate ⇌ 3-Phosphoglycerate in the cytosol. 2-Phospho-D-glycerate 2,3-phosphomutase (EC 5.4.2.1, 5.4.2.11, 5.4.2.12), encoded by MVAN_RS04180 and MVAN_RS19665.
- Oxaloacetate + GTP → CO2 + GDP + Phosphoenolpyruvate in the cytosol. GTP:oxaloacetate carboxy-lyase (adding GTP;phosphoenolpyruvate-forming) (EC 4.1.1.32), encoded by MVAN_RS01030.
- ATP + Pyruvate ⇌ ADP + Phosphoenolpyruvate + H+ in the cytosol. ATP:pyruvate 2-O-phosphotransferase (EC 2.7.1.40), encoded by MVAN_RS14190.
- 2-Phospho-D-glycerate ⇌ H2O + Phosphoenolpyruvate in the cytosol. 2-phospho-D-glycerate hydro-lyase (phosphoenolpyruvate-forming) (EC 4.2.1.11), encoded by MVAN_RS23970.
- NAD + L-Lactate ⇌ NADH + Pyruvate + H+ in the cytosol. (S)-Lactate:NAD+ oxidoreductase (EC 1.1.1.27), encoded by MVAN_RS02235.
- Pyruvate + TPP + H+ → CO2 + 2-Hydroxyethyl-ThPP in the cytosol. pyruvate:thiamin diphosphate acetaldehydetransferase (decarboxylating) (EC 1.2.4.1, 2.2.1.6, 4.1.1.1), encoded by (MVAN_RS10640 and MVAN_RS10645) or MVAN_RS18785.
- Lipoamide + 2-Hydroxyethyl-ThPP ⇌ TPP + S-Acetyldihydrolipoamide in the cytosol. 2-(alpha-Hydroxyethyl)thiamine diphosphate:lipoamide (EC 1.2.4.1), encoded by MVAN_RS18785.
- Acetyl-CoA + Dihydrolipoamide ⇌ CoA + S-Acetyldihydrolipoamide in the cytosol. acetyl-CoA:enzyme N6-(dihydrolipoyl)lysine S-acetyltransferase (EC 2.3.1.12), encoded by MVAN_RS07125.
- Glyceraldehyde3-phosphate ⇌ Glycerone-phosphate in the cytosol. D-glyceraldehyde-3-phosphate aldose-ketose-isomerase (EC 5.3.1.1), encoded by MVAN_RS01975 or MVAN_RS13585.
- NAD + Ethanol ⇌ NADH + H+ + Acetaldehyde in the cytosol. Ethanol:NAD+ oxidoreductase (EC 1.1.1.1, 1.1.1.71), encoded by MVAN_RS15430 and MVAN_RS03385 and MVAN_RS27400 and MVAN_RS10430 and MVAN_RS27980 and MVAN_RS27545 and MVAN_RS02255 and MVAN_RS11230 and MVAN_RS00085 and MVAN_RS25965 and MVAN_RS29245 and MVAN_RS22130 and MVAN_RS27530.
- H2O + NAD + Acetaldehyde → NADH + Acetate + 2 H+ in the cytosol. Acetaldehyde:NAD+ oxidoreductase (EC 1.2.1.3, 1.2.1.5), encoded by MVAN_RS01790 and MVAN_RS00090 and MVAN_RS00555 and MVAN_RS02655 and MVAN_RS03890 and MVAN_RS10105 and MVAN_RS09340 and MVAN_RS04565 and MVAN_RS11160 and MVAN_RS01230 and MVAN_RS24885 and MVAN_RS07400 and MVAN_RS14465 and MVAN_RS29625 and MVAN_RS25930 and MVAN_RS20840 and MVAN_RS10085.
- ATP + CoA + Acetate ⇌ PPi + AMP + Acetyl-CoA + H+ in the cytosol. Acetate:CoA ligase (AMP-forming) (EC 6.2.1.1), encoded by MVAN_RS07110 and MVAN_RS07875 and MVAN_RS23940 and MVAN_RS27275.
- Glucose-1-phosphate ⇌ D-glucose-6-phosphate in the cytosol. alpha-D-Glucose 1-phosphate 1,6-phosphomutase (EC 5.4.2.2, 5.4.2.5), encoded by MVAN_RS09810.
- D-glucose-6-phosphate ⇌ beta-D-Glucose 6-phosphate in the cytosol. alpha-D-Glucose 6-phosphate ketol-isomerase (EC 5.1.3.15, 5.3.1.9), encoded by MVAN_RS24510.
- beta-D-Glucose 6-phosphate ⇌ D-fructose-6-phosphate in the cytosol. beta-D-Glucose 6-phosphate ketol-isomerase (EC 5.3.1.9), encoded by MVAN_RS24510.
- D-Glucose ⇌ beta-D-Glucose in the cytosol. D-glucose 1-epimerase (EC 5.1.3.3), encoded by MVAN_RS03235.
- H2O + NADP + Glyceraldehyde3-phosphate → NADPH + 2 H+ + 3-Phosphoglycerate in the cytosol. D-glyceraldehyde 3-phosphate:NADP+ oxidoreductase (EC 1.2.1.9), encoded by MVAN_RS15785.